Gluconeogenesis in Microbulbifer thermotolerans

Class: Carbohydrate biosynthesis. Proteins placed by automatic annotation (unreviewed entries).

Member: pyruvate, water dikinase (EC 2.7.9.2). Genes: A3224_07900 (A0A143HQX4)
  pyruvate + ATP + H2O = phosphoenolpyruvate + AMP + phosphate + 2 H(+) [RHEA:11364]
Member: glucose-6-phosphate isomerase (EC 5.3.1.9). Genes: pgi (A3224_05515, A0A143HKS7), pgi (A3224_11515, A0A143HN04)
  alpha-D-glucose 6-phosphate = beta-D-fructose 6-phosphate [RHEA:11816]
Member: triose-phosphate isomerase (EC 5.3.1.1). Genes: tpiA (A3224_03815, A0A143HJE6)
  D-glyceraldehyde 3-phosphate = dihydroxyacetone phosphate [RHEA:18585]
Member: phosphoenolpyruvate carboxykinase (ATP) (EC 4.1.1.49). Genes: pckA (A3224_15230, A0A143HPW5)
  oxaloacetate + ATP = phosphoenolpyruvate + ADP + CO2 [RHEA:18617]
